Protein lipoylation via exogenous pathway in Mariniphaga sediminis

Class: Protein modification. Proteins placed by automatic annotation (unreviewed entries).

Sub-pathway: protein N(6)-(lipoyl)lysine from lipoate
Step 1 of 2: lipoate--protein ligase (EC 6.3.1.20). Genes: D1164_05730 (A0A399D731)
  L-lysyl-[lipoyl-carrier protein] + (R)-lipoate + ATP = N(6)-[(R)-lipoyl]-L-lysyl-[lipoyl-carrier protein] + AMP + diphosphate + H(+) [RHEA:49288]
